Nutrient uptake > sulfur assimilation > sulfate assimilation > (phospho)adenosine phosphosulfate reductase (APR)
Elaeis guineensis, MapMan bin assignment (PLAZA 5.0)

Identifier: 25.2.1.3
Parent bin: Nutrient uptake > sulfur assimilation > sulfate assimilation

Genes assigned to this bin (2):
- p5.00_sc00038_p0045
- p5.00_sc02923_p0002
